Organism: Candidatus Planktophila vernalis. Proteins placed by automatic annotation (unreviewed entries).

Sub-pathway: (S)-tetrahydrodipicolinate from L-aspartate
Step 1 of 4: aspartate kinase (EC 2.7.2.4). Genes: A7sIIA15_00285 (A0A249KRC2)
  L-aspartate + ATP = 4-phospho-L-aspartate + ADP [RHEA:23776]
Step 2 of 4: aspartate-semialdehyde dehydrogenase (EC 1.2.1.11). Genes: asd (A7sIIA15_00290, A0A249KRP9)
  L-aspartate 4-semialdehyde + phosphate + NADP(+) = 4-phospho-L-aspartate + NADPH + H(+) [RHEA:24284]
Step 3 of 4: 4-hydroxy-tetrahydrodipicolinate synthase (EC 4.3.3.7). Genes: dapA (A7sIIA15_02595, A0A249KSV8)
  L-aspartate 4-semialdehyde + pyruvate = (2S,4S)-4-hydroxy-2,3,4,5-tetrahydrodipicolinate + H2O + H(+) [RHEA:34171]
Step 4 of 4: 4-hydroxy-tetrahydrodipicolinate reductase (EC 1.17.1.8). Genes: dapB (A7sIIA15_02570, A0A249KV17)
  (S)-2,3,4,5-tetrahydrodipicolinate + NAD(+) + H2O = (2S,4S)-4-hydroxy-2,3,4,5-tetrahydrodipicolinate + NADH + H(+) [RHEA:35323]
  (S)-2,3,4,5-tetrahydrodipicolinate + NADP(+) + H2O = (2S,4S)-4-hydroxy-2,3,4,5-tetrahydrodipicolinate + NADPH + H(+) [RHEA:35331]

Sub-pathway: LL-2,6-diaminopimelate from (S)-tetrahydrodipicolinate (succinylase route)
Step 1 of 3: 2,3,4,5-tetrahydropyridine-2,6-dicarboxylate N-succinyltransferase (EC 2.3.1.117). Genes: dapD (A7sIIA15_05650, A0A249KUD2)
  (S)-2,3,4,5-tetrahydrodipicolinate + succinyl-CoA + H2O = (S)-2-succinylamino-6-oxoheptanedioate + CoA [RHEA:17325]

Sub-pathway: DL-2,6-diaminopimelate from LL-2,6-diaminopimelate
Step 1 of 1: diaminopimelate epimerase (EC 5.1.1.7). Genes: dapF (A7sIIA15_02840, A0A249KSV0)
  (2S,6S)-2,6-diaminopimelate = meso-2,6-diaminopimelate [RHEA:15393]

Sub-pathway: L-lysine from DL-2,6-diaminopimelate
Step 1 of 1: diaminopimelate decarboxylase (EC 4.1.1.20). Genes: lysA (A7sIIA15_01565, A0A249KS12)
  meso-2,6-diaminopimelate + H(+) = L-lysine + CO2 [RHEA:15101]

Pathway: L-lysine biosynthesis via DAP pathway (amino-acid biosynthesis) in Candidatus Planktophila vernalis.
